A KEGG organism pathway
Organism: Candidatus Ornithobacterium hominis (Prokaryotes > Bacteria > Bacteroidota > Ornithobacterium)
Genes are placed on KEGG's reference pathway by orthology. The organism may not use every step.
Only part of this genome's gene assignments is listed here.

## Reaction sequence 1 (genes listed for only part of it)
1. L-Glutamate => L-Glutamyl-tRNA(Glu). tRNA(Glu) + L-Glutamate + ATP <=> L-Glutamyl-tRNA(Glu) + Diphosphate + AMP (R05578, EC 6.1.1.17). Catalysed by glutamyl-tRNA synthetase: gltX (MSHRCOH1_01170).
2. L-Glutamyl-tRNA(Glu) => (S)-4-Amino-5-oxopentanoate. L-Glutamyl-tRNA(Glu) + NADPH + H+ <=> (S)-4-Amino-5-oxopentanoate + tRNA(Glu) + NADP+ (R04109, EC 1.2.1.70). Catalysed by glutamyl-tRNA reductase: hemA (MSHRCOH1_01205).
3. (S)-4-Amino-5-oxopentanoate => 5-Aminolevulinate. 5-Aminolevulinate <=> (S)-4-Amino-5-oxopentanoate (R02272, EC 5.4.3.8). Catalysed by glutamate-1-semialdehyde 2,1-aminomutase: hemL (MSHRCOH1_01150).
4. 5-Aminolevulinate => Porphobilinogen. 2 5-Aminolevulinate <=> Porphobilinogen + 2 H2O (R00036, EC 4.2.1.24). Catalysed by porphobilinogen synthase: hemB (MSHRCOH1_07000).
5. Porphobilinogen => Hydroxymethylbilane. 4 Porphobilinogen + H2O <=> Hydroxymethylbilane + 4 Ammonia (R00084, EC 2.5.1.61). Catalysed by hydroxymethylbilane synthase: hemC (MSHRCOH1_01210).
6. Hydroxymethylbilane => Uroporphyrinogen III. Reaction R03165.
7. Uroporphyrinogen III => Coproporphyrinogen III. Uroporphyrinogen III <=> Coproporphyrinogen III + 4 CO2 (R03197, EC 4.1.1.37). Catalysed by uroporphyrinogen decarboxylase: hemE (MSHRCOH1_01220).
8. Coproporphyrinogen III => Protoporphyrinogen IX. Coproporphyrinogen III + 2 S-Adenosyl-L-methionine <=> Protoporphyrinogen IX + 2 CO2 + 2 L-Methionine + 2 5'-Deoxyadenosine (R06895, EC 1.3.98.3). Catalysed by oxygen-independent coproporphyrinogen III oxidase: hemN (MSHRCOH1_05565).
9. Protoporphyrinogen IX => Protoporphyrin. Reaction R03222 or R09489 or R12605.
10. Protoporphyrin => Heme. Protoporphyrin + Fe2+ <=> Heme + 2 H+ (R00310, EC 4.98.1.1). Catalysed by protoporphyrin/coproporphyrin ferrochelatase: hemH (MSHRCOH1_00260).

## Further reactions
Coproporphyrin III => Fe-coproporphyrin III. Fe-coproporphyrin III + 2 H+ <=> Coproporphyrin III + Fe2+ (R11329, EC 4.99.1.9). Catalysed by protoporphyrin/coproporphyrin ferrochelatase: hemH.
Uroporphyrinogen I => Coproporphyrinogen I. Uroporphyrinogen I <=> Coproporphyrinogen I + 4 CO2 (R04972, EC 4.1.1.37). Catalysed by uroporphyrinogen decarboxylase: hemE.

The pathway described above: Porphyrin metabolism - Candidatus Ornithobacterium hominis
KEGG pathway ohm00860
Class: Metabolism > Metabolism of cofactors and vitamins

## Modules complete in this genome
Heme biosynthesis, plants and bacteria, glutamate => heme (M00121)
